L-methionine biosynthesis via de novo pathway in Streptomyces showdoensis

Class: Amino-acid biosynthesis. Proteins placed by automatic annotation (unreviewed entries).

Sub-pathway: L-homoserine from L-aspartate
Step 1 of 3: aspartate kinase (EC 2.7.2.4). Genes: VO63_25000 (A0A2P2GI76), VO63_07100 (A0A2P2GSY8)
  L-aspartate + ATP = 4-phospho-L-aspartate + ADP [RHEA:23776]
Step 2 of 3: aspartate-semialdehyde dehydrogenase (EC 1.2.1.11). Genes: VO63_24995 (A0A2P2GK89), asd (VO63_09740, A0A2P2GRM5)
  L-aspartate 4-semialdehyde + phosphate + NADP(+) = 4-phospho-L-aspartate + NADPH + H(+) [RHEA:24284]
Step 3 of 3: homoserine dehydrogenase (EC 1.1.1.3). Genes: VO63_19500 (A0A2P2GMU6)
  L-homoserine + NAD(+) = L-aspartate 4-semialdehyde + NADH + H(+) [RHEA:15757]
  L-homoserine + NADP(+) = L-aspartate 4-semialdehyde + NADPH + H(+) [RHEA:15761]

Sub-pathway: L-methionine from L-homocysteine (MetE route)
Step 1 of 1: 5-methyltetrahydropteroyltriglutamate--homocysteine S-methyltransferase (EC 2.1.1.14). Genes: metE (VO63_34665, A0A2P2GEU5)
  5-methyltetrahydropteroyltri-L-glutamate + L-homocysteine = tetrahydropteroyltri-L-glutamate + L-methionine [RHEA:21196]

Sub-pathway: L-methionine from L-homocysteine (MetH route)
Step 1 of 1: methionine synthase (EC 2.1.1.13). Genes: VO63_34680 (A0A2P2GCY8), VO63_33210 (A0A2P2GDQ8)
  (6S)-5-methyl-5,6,7,8-tetrahydrofolate + L-homocysteine = (6S)-5,6,7,8-tetrahydrofolate + L-methionine [RHEA:11172]
